Cell cycle organisation > DNA replication > preinitiation > MCM replicative DNA helicase complex > component MCM2
Oryza brachyantha, MapMan bin assignment (PLAZA 5.0)

Identifier: 13.2.1.2.1
Parent bin: Cell cycle organisation > DNA replication > preinitiation > MCM replicative DNA helicase complex

Genes assigned to this bin (1):
- LOC102714416 (DNA replication licensing factor MCM2)
